Pathway: Neomycin, kanamycin and gentamicin biosynthesis - Grus americana (Whooping crane)
KEGG pathway game00524
Organism: Grus americana (Whooping crane) (Eukaryotes > Animals > Birds > other Neoaves)
Derived from the reference map by orthology, which does not show that the pathway is active here.
Only part of this genome's gene assignments is listed here.
Class: Metabolism > Biosynthesis of other secondary metabolites

Reactions
* D-Glucose => D-Glucose 6-phosphate. ATP + D-Glucose <=> ADP + D-Glucose 6-phosphate (R00299, EC 2.7.1.1, 2.7.1.2). Catalysed by hexokinase: HK2 (129196622), HK1 (129208540), 129208990, HK3 (129212886); glucokinase: GCK (129200927).
